Pathway: Butanoate metabolism - Methanobrevibacter ruminantium
KEGG pathway mru00650
Organism: Methanobrevibacter ruminantium (Prokaryotes > Archaea > Methanobacteriota > Methanobrevibacter)
The steps and any description are KEGG's general ones. This genome's genes are matched to them by orthology.
Class: Metabolism > Carbohydrate metabolism

Reactions:
Acetyl-CoA <=> Acetoacetyl-CoA. 2 Acetyl-CoA <=> CoA + Acetoacetyl-CoA (R00238, EC 2.3.1.9). Catalysed by acetyl-CoA C-acetyltransferase: mru_1639.
Acetoacetyl-CoA + Acetyl-CoA => (S)-3-Hydroxy-3-methylglutaryl-CoA. (S)-3-Hydroxy-3-methylglutaryl-CoA + CoA <=> Acetyl-CoA + H2O + Acetoacetyl-CoA (R01978, EC 2.3.3.10). Catalysed by hydroxymethylglutaryl-CoA synthase: mru_1640.
Acetone <=> Propan-2-ol. Acetone + NADPH + H+ <=> Propan-2-ol + NADP+ (R01550, EC 1.1.1.80). Catalysed by isopropanol dehydrogenase (NADP+): adh1 (mru_0065), adh3 (mru_1445).
Pyruvate => (S)-2-Acetolactate. (S)-2-Acetolactate + CO2 <=> 2 Pyruvate (R00226, EC 2.2.1.6). Catalysed by acetolactate synthase I/II/III large subunit: ilvB2 (mru_2112), ilvB1 (mru_0410); acetolactate synthase I/III small subunit: ilvN (mru_2111).
Pyruvate => Acetyl-CoA. 2 Reduced ferredoxin + Acetyl-CoA + CO2 + 2 H+ <=> 2 Oxidized ferredoxin + Pyruvate + CoA (R01196, EC 1.2.7.1, 1.2.7.11). Catalysed by pyruvate ferredoxin oxidoreductase alpha subunit: porA (mru_0550); pyruvate ferredoxin oxidoreductase beta subunit: porB (mru_0551); pyruvate ferredoxin oxidoreductase delta subunit: porD (mru_0549); pyruvate ferredoxin oxidoreductase gamma subunit: porC (mru_0548); 2-oxoglutarate/2-oxoacid ferredoxin oxidoreductase subunit alpha: korA (mru_1828); 2-oxoglutarate/2-oxoacid ferredoxin oxidoreductase subunit beta: korB (mru_1827).
(S)-3-Hydroxybutanoyl-CoA <=> Acetoacetyl-CoA. (S)-3-Hydroxybutanoyl-CoA + NAD+ <=> Acetoacetyl-CoA + NADH + H+ (R01975, EC 1.1.1.35). Catalysed by 3-hydroxyacyl-CoA dehydrogenase: hbd (mru_0990).
(S)-3-Hydroxybutanoyl-CoA <=> Acetoacetyl-CoA. (S)-3-Hydroxybutanoyl-CoA + NADP+ <=> Acetoacetyl-CoA + NADPH + H+ (R01976, EC 1.1.1.157). Catalysed by 3-hydroxybutyryl-CoA dehydrogenase: hbd.
